EMBL GEMs Arenimonas composti TR7 09 DSM 18010, a genome-scale metabolic model of Arenimonas composti TR7 09 DSM 18010: subsystems with one or two reactions
The model file names no subsystems; reactions are grouped by the subsystem or pathway that their identifiers have in BiGG, VMH, KEGG or MetaCyc, so a group may be only a fragment of its pathway.

Aminosugars metabolism
- N-Acetyl-D-glucosamine 6-phosphate <=> N-Acetyl-D-glucosamine 1-phosphate in the cytosol. Phosphoacetylglucosamine mutase (EC 5.4.2.3), no gene assigned.

Fatty Acid Degradation
- Crotonoyl-CoA + H+ + NADH => Butanoyl-CoA + NAD+ in the cytosol. Acyl-CoA dehydrogenase (butanoyl-CoA) (EC 1.3.99.2), encoded by WP_026815842.1 or WP_026817085.1.
- H+ + Trans-Hex-2-enoyl-CoA + NADH => Hexanoyl-CoA (n-C6:0CoA) + NAD+ in the cytosol. Acyl-CoA dehydrogenase (hexanoyl-CoA) (EC 1.3.1.44), encoded by WP_026815842.1 or WP_026816840.1.

Nucleotides and nucleic acids
- ATP + Deoxycytidine => ADP + DCMP + H+ in the cytosol. Deoxycytidine kinase (EC 2.7.1.145, 2.7.1.213, 2.7.1.74), no gene assigned.

Nucleotide Metabolism
- AMP + Inorganic triphosphate <=> ADP + Diphosphate in the cytosol. Adenylate kinase (Inorganic triphosphate) (EC 2.7.4.3), encoded by WP_026817348.1.
- CMP + H+ + H2O => Ammonium + UMP in the cytosol. CMP deaminase (EC 3.5.4.12), encoded by WP_026816720.1.

Nucleotides
- DAMP + DATP <=> 2 DADP in the cytosol. Adenylate kinase (d form), encoded by WP_026817348.1.
- ATP + H+ + Sulfate => Adenosine 5'-phosphosulfate + Diphosphate in the cytosol. Sulfate adenylyltransferase (EC 2.7.7.4), encoded by WP_026816972.1 and WP_043797427.1.

Purine synthesis
- Adenosine + GTP => AMP + GDP + H+ in the cytosol. Adenosine kinase, encoded by WP_043797488.1.
- Adenosine + DGTP => AMP + DGDP + H+ in the cytosol. Adenosine kinase, encoded by WP_043797488.1.

Thiamine metabolism
- 5-amino-1-(5-phospho-D-ribosyl)imidazole + 2 H+ => 4-Amino-5-hydroxymethyl-2-methylpyrimidine + Glycolaldehyde + Phosphate in the cytosol. 4 amino 5 hydroxymethyl 2 methylpyrimidine synthetase, no gene assigned.

IMP Biosynthesis
- 5-amino-1-(5-phospho-D-ribosyl)imidazole + CO2 <=> 5-amino-1-(5-phospho-D-ribosyl)imidazole-4-carboxylate + H+ in the cytosol. Phosphoribosylaminoimidazole carboxylase (EC 4.1.1.21), encoded by WP_026816758.1 and WP_026816759.1.

TCA cycle
- NAD+ + Dihydrolipoamide => H+ + NADH + Lipoamide in the cytosol. Pyruvate dehydrogenase (dihydrolipoamide dehydrogenase) reversible (EC 1.8.1.4), encoded by WP_026815824.1.
- 2-Oxoglutarate + H+ + Lipoamide <=> CO2 + S Succinyldihydrolipoamide in the cytosol. Oxoglutarate dehydrogenase (lipoamide) (EC 1.2.4.2), encoded by WP_026815826.1.

Amino Acid Metabolism
- L-Alanine + H2O + NAD+ => H+ + NADH + Ammonium + Pyruvate in the cytosol. L-alanine dehydrogenase (EC 1.4.1.1), encoded by WP_026816191.1.
- N2-Acetyl-L-ornithine + L-Glutamate <=> N-Acetyl-L-glutamate + Ornithine in the cytosol. Ornithine transacetylase (EC 2.3.1.35), encoded by WP_026817563.1.

Glycerolipid metabolism
- D-Glyceraldehyde + H+ + NADPH => Glycerol + NADP+ in the cytosol. Alcohol dehydrogenase  glycerol  NADP (EC 1.1.1.72), encoded by WP_026817859.1.

Redox Metabolism
- Hydrogen peroxide + Methanol => Formaldehyde + 2 H2O in the cytosol. Peroxidase (multiple substrates) (EC 1.11.1.7), encoded by WP_026817086.1.
- Formaldehyde + H2O + NAD+ => Formate + 2 H+ + NADH in the cytosol. Aldehyde dehydrogenase  formaldehyde  NAD (EC 1.2.1.46), encoded by WP_026816478.1.

Ubiquinone Biosynthesis
- 2-Demethylmenaquinone 8 + S-Adenosyl-L-methionine + H+ => S-Adenosyl-L-homocysteine + Menaquinol 8 in the cytosol. S-adenosylmethione:2-demthylmenaquinone methyltransferase (menaquinone 8), encoded by WP_026815841.1.

beta-Alanine metabolism
- Beta-Alanine + Pyruvate <=> L-Alanine + Malonate semialdehyde in the cytosol. B alanine pyruvate aminotransferase (EC 2.6.1.18), no gene assigned.

Urea cycle/amino group metabolism
- L-Arginine + H2O => Ornithine + Urea in the cytosol. Arginase (EC 3.5.3.1), encoded by WP_026816999.1.

Aromatic Compound degradation
- ATP + CoA + 4 H+ + Benzoate => AMP + Diphosphate + Benzoyl-CoA in the cytosol. Benzoate CoA ligase (EC 6.2.1.25), no gene assigned.
- CoA + 4 H+ + O-Succinylbenzoyl-CoA <=> Succinyl-CoA + Benzoyl-CoA in the cytosol. Benzoylsuccinyl-CoA thiolase, no gene assigned.

Alternate Carbon and Nitrogen source, Amines and Polyamines Metabolism
- Betaine aldehyde + H2O + NADP+ => Glycine betaine + 2 H+ + NADPH in the cytosol. Betaine-aldehyde dehydrogenase (EC 1.2.1.8), no gene assigned.

Other Amino Acid Metabolism
- Choline + NAD+ => Betaine aldehyde + H+ + NADH in the cytosol. Choline dehydrogenase (EC 1.1.1.1), encoded by WP_026816846.1.

cyanophycin metabolism
- 2 H2O + Cyanophycin (multi-Larginyl-poli [L--aspartic acid]) polimer (n+2) => L-Arginine + L-Aspartate + Cyanophycin (multi-Larginyl-poli [L--aspartic acid]) polimer (n) in the cytosol. Cyanophycinase, encoded by WP_026816312.1.
- L-Arginine + L-Aspartate + 2 ATP + Cyanophycin (multi-Larginyl-poli [L--aspartic acid]) polimer (n) => 2 ADP + 2 H+ + 2 Phosphate + Cyanophycin (multi-Larginyl-poli [L--aspartic acid]) polimer (n+2) in the cytosol. Cyanophycin sinthetase, encoded by WP_026816313.1.

Glycine, serine and threonine metabolism
- Hydrogen sulfide + L-Serine => L-Cysteine + H2O in the cytosol. L-cysteine (EC 4.2.1.22), encoded by WP_026816980.1.

Membrane bioenergetics
- 4 H+ [cytosol] + 0.5 O2 [cytosol] + Menaquinol 7 [cytosol] => H2O [cytosol] + 4 H+ [extracellular space] + Menaquinone 7 [cytosol]. Menauinol oxidase  72 protons, no gene assigned.
- H+ + NADH + Menaquinone 7 => NAD+ + Menaquinol 7 in the cytosol. NADH dehydrogenase  Menaquinone 7  no proton, encoded by WP_026817239.1.

Pyrimidine metabolism
- DCMP + H+ + H2O <=> DUMP + Ammonium in the cytosol. DCMP deaminase (EC 3.5.4.12), encoded by WP_026816720.1.
- CTP + H+ + H2O => Ammonium + UTP in the cytosol. DCTP deaminase (EC 3.5.4.13), encoded by WP_026816234.1.

Riboflavin metabolism
- GTP + 3 H2O => Formate + 2 H+ + Diphosphate + 2 5 Diamino 6 hydroxy 4 5 phosphoribosylamino pyrimidine in the cytosol. GTP cyclohydrolase II, encoded by WP_043796985.1.
- H+ + H2O + 2 5 Diamino 6 hydroxy 4 5 phosphoribosylamino pyrimidine => 5-Amino-6-(5'-phosphoribosylamino)uracil + Ammonium in the cytosol. Diaminohydroxyphosphoribosylaminopyrimidine deaminase, encoded by WP_051239557.1.

Fructose and mannose metabolism
- D-Fructose 1-phosphate <=> Dihydroxyacetone phosphate + D-Glyceraldehyde in the cytosol. D Fructose 1 phosphate D glyceraldehyde 3 phosphate lyase (EC 4.1.2.13), no gene assigned.
- GTP + H+ + D-Mannose 1-phosphate => GDP-D-mannose + Diphosphate in the cytosol. Mannose 1 phosphate guanylyltransferase (EC 2.7.7.13), encoded by WP_026816599.1.

Methane metabolism
- Formate + NAD+ => CO2 + NADH in the cytosol. Formate dehydrogenase (EC 1.2.1.2), encoded by WP_026816288.1 and WP_051239487.1.

Carbohydrates and related molecules
- H2O + Formamide => Formate + Ammonium in the cytosol. FORAMD (EC 3.5.1.49), encoded by WP_026816968.1.
- 2-Methylcitrate <=> Methylisocitrate in the cytosol. Methyl cis aconitase, encoded by WP_026815635.1.

Galactose metabolism
- H2O + Tryptophanyl-beta-D-glucuronide => D-Glucuronate + H+ + L-Tryptophan in the cytosol. Beta-glucuronidase (tryptophanyl), no gene assigned.
- L-Tryptophan + UDP-D-glucuronate <=> UDP + Tryptophanyl-beta-D-glucuronide in the cytosol. Glucuronosyltransferase (tryptophanyl), no gene assigned.

Putative Transporters
- D-Glucarate [extracellular space] + H+ [extracellular space] <=> D-Glucarate [cytosol] + H+ [cytosol]. D-glucarate transport via proton symport, reversible, encoded by WP_026816988.1.

DGLU transport
- H+ [extracellular space] + D-Glutamate [extracellular space] => D-Glutamate [cytosol] + H+ [cytosol]. D glutamate transport in via proton symport, no gene assigned.

Glutathione metabolism
- 2 Reduced glutathione + Hydrogen peroxide => Oxidized glutathione + 2 H2O in the cytosol. Glutathione peridoxase (EC 1.11.1.9), encoded by WP_026815836.1 or WP_026816008.1.

Butanoate metabolism
- CO2 + H2O <=> H+ + Bicarbonate in the cytosol. HCO3 equilibration reaction (EC 4.2.1.1), encoded by WP_026815858.1 (can also be spontaneous).

Terpenoid backbone biosynthesis
- Hydroxymethylglutaryl CoA => Acetoacetate + Acetyl-CoA in the cytosol. Hydroxymethylglutaryl-CoA lyase (EC 4.1.3.4), encoded by WP_043798052.1.

Citrate cycle (TCA cycle)
- Isocitrate + NAD+ <=> 2-Oxoglutarate + CO2 + NADH in the cytosol. Isocitrate dehydrogenase (NAD) (EC 1.1.1.41), encoded by WP_026816258.1.

Central Metabolism
- Myo-Inositol + NAD+ => H+ + NADH + 2-Inosose in the cytosol. Inositol 2-dehydrogenase (EC 1.1.1.18), encoded by WP_026816379.1.
- Acetoacetate + Succinyl-CoA => Acetoacetyl-CoA + Succinate in the cytosol. 3-oxoacid CoA-transferase (Succinyl-CoA: acetoacetate) (EC 2.8.3.5), encoded by WP_026816929.1 or WP_026816977.1 or (WP_026816977.1 and WP_026816978.1).

Channel-type facilitator
- Potassium [cytosol] + H+ [extracellular space] => H+ [cytosol] + Potassium [extracellular space]. Potassium transport out via proton antiport, encoded by WP_026817282.1 or WP_043797549.1 or WP_081683409.1.

Polyprenyl Metabolism
- 2-C-methyl-D-erythritol 2,4-cyclodiphosphate + H+ => 1-hydroxy-2-methyl-2-(E)-butenyl 4-diphosphate + H2O in the cytosol. 2C-methyl-D-erythritol 2,4 cyclodiphosphate dehydratase, encoded by WP_026815872.1.

1 2 Propanediol Catabolism
- CoA + NAD+ + Propanal <=> H+ + NADH + Propanoyl-CoA in the cytosol. Methylmalonate-semialdehyde dehydrogenase (propanol) (EC 1.2.1.87), encoded by WP_026816384.1.

Inositol Metabolism
- CoA + Malonate semialdehyde + NAD+ => Acetyl-CoA + CO2 + NADH in the cytosol. Methylmalonate-semialdehyde dehydrogenase (malonic semialdehyde) (EC 1.2.1.27), encoded by WP_026816384.1.

Other
- H+ + Ammonia <=> Ammonium in the cytosol. Ammomnium proton dissociation, spontaneous (no gene).

Biomass and maintenance functions
- ATP + H2O => ADP + H+ + Phosphate in the cytosol. Nucleoside-triphosphatase (ATP) (EC 3.6.4.9), encoded by WP_026815941.1 or WP_026816164.1 or WP_026817810.1 or WP_043797966.1.
- ATP + H2O => ADP + H+ + Phosphate in the cytosol. ATP maintenance requirement (EC 3.6.1.15, 3.6.1.3, 3.6.1.5), spontaneous (no gene).

Gluconeogenesis
- H+ + Pyruvate + Lipoamide => CO2 + S-Acetyldihydrolipoamide in the cytosol. Pyruvate dehydrogenase (lipoamide) (EC 1.2.4.1), encoded by WP_026816343.1.
- CoA + S-Acetyldihydrolipoamide <=> Acetyl-CoA + Dihydrolipoamide in the cytosol. Pyruvate dehydrogenase (dihydrolipoamide) reversible (EC 2.3.1.12), encoded by WP_026816429.1.

Respiration
- ATP + Diphosphate => ADP + Inorganic triphosphate in the cytosol. Polyphosphate kinase, encoded by WP_026816264.1.

Vitamin B6 metabolism
- O2 + Pyridoxine => Hydrogen peroxide + Pyridoxal in the cytosol. Pyridoxine oxidase (EC 1.4.3.5), encoded by WP_026816244.1 or WP_051239635.1.

Pyridoxine Metabolism
- 2 Hydrogen peroxide + Pyridoxamine => 2 H2O + Ammonium + 0.5 O2 + Pyridoxal in the cytosol. Pyridoxal oxidase (EC 1.4.3.5), encoded by WP_051239635.1.

Glyoxylate and dicarboxylate metabolism
- Glyoxylate + L-Serine <=> Glycine + Hydroxypyruvate in the cytosol. Serine-glyoxilate aminotransferase (EC 2.6.1.45), no gene assigned.

Cofactor and Prosthetic Group Metabolism
- Hydrogen peroxide + Reduced thioredoxin => 2 H2O + Oxidized thioredoxin in the cytosol. Hydrogen peroxide reductase (thioredoxin) (EC 1.11.1.16), encoded by WP_026815836.1 or (WP_026815650.1 and WP_026816252.1) or (WP_026816252.1 and WP_026817231.1).

Tryptophan metabolism
- 2-Oxoglutarate + L-Tryptophan <=> L-Glutamate + Indolepyruvate in the cytosol. Tryptophan transaminase (EC 2.6.1.27), encoded by WP_026815692.1.